Phosphatidylglycerol biosynthesis in Bacillus infantis NRRL B-14911

Class: Phospholipid metabolism. Proteins placed by automatic annotation (unreviewed entries).

Sub-pathway: phosphatidylglycerol from CDP-diacylglycerol
Step 1 of 2: CDP-diacylglycerol--glycerol-3-phosphate 1-phosphatidyltransferase (EC 2.7.8.5). Genes: N288_10125 (U5L965)
  a CDP-1,2-diacyl-sn-glycerol + sn-glycerol 3-phosphate = a 1,2-diacyl-sn-glycero-3-phospho-(1'-sn-glycero-3'-phosphate) + CMP + H(+) [RHEA:12593]
